One subsystem of 2666100.4 (emmamglass/PATHGENN), a genome-scale metabolic model of Neisseria brasiliensis: 3 reactions and 4 genes.
The model file names no subsystems; reactions are grouped by the subsystem or pathway that their identifiers have in BiGG, VMH, KEGG or MetaCyc, so a group may be only a fragment of its pathway.
The model names genes by KEGG entries, such as naq:D0T90_00265. These are probably homologs, not this organism's own genes.

1. Retinol Dehydrogenase, EC 1.1.1.1, 1.1.1.105
   Retinol + NAD <=> Retinal + NADH + H+  (cytosol)
   Genes: naq:D0T90_00265 or nbl:GJV52_00490 or std:SPPN_10495

2. Retinol: Nadp+ Oxidoreductase, EC 1.1.1.-, 1.1.1.300
   NADP + Retinol <=> NADPH + H+ + Retinal  (cytosol)
   Genes: evi:Echvi_3364

3. rxn11894, EC 1.1.1.-
   9-cis-Retinol + NADP <=> 9-cis-Retinal + NADPH + H+  (cytosol)
   Genes: evi:Echvi_3364

Genes: naq:D0T90_00265, nbl:GJV52_00490, std:SPPN_10495, evi:Echvi_3364

Subsystem: Retinol metabolism